EMBL GEMs Sporosarcina koreensis Q1: Nucleotide Metabolism
Organism: Sporosarcina koreensis Q1
4 reactions and 5 genes.
The model file names no subsystems; reactions are grouped by the subsystem or pathway that their identifiers have in BiGG, VMH, KEGG or MetaCyc, so a group may be only a fragment of its pathway.

1. Adenylate kinase (Inorganic triphosphate), EC 2.7.4.3
   AMP + Inorganic triphosphate <=> ADP + Diphosphate  (cytosol)
   Genes: WP_060203452.1

2. CMP deaminase, EC 3.5.4.12
   CMP + H+ + H2O => Ammonium + UMP  (cytosol)
   Genes: WP_060206057.1

3. CTP synthase  NH3, EC 6.3.4.2
   ATP + Ammonium + UTP => ADP + CTP + 2 H+ + Phosphate  (cytosol)
   Genes: WP_060206804.1

4. 5-Methylcytosine aminohydrolase, EC 3.5.4.1
   H+ + H2O + 5-Methylcytosine <=> Ammonium + Thymine  (cytosol)
   Genes: WP_060204796.1 or WP_082713445.1

Genes: WP_060203452.1, WP_060206057.1, WP_060206804.1, WP_060204796.1, WP_082713445.1